A KEGG organism pathway
Organism: Citrobacter freundii CFNIH1 (Prokaryotes > Bacteria > Enterobacteria > Citrobacter)
Projected from a reference pathway through KEGG orthologs, so not all of it need apply to this organism.

Reaction sequence 1:
(1) Malonyl-[acyl-carrier protein] => Malonyl-[acp] methyl ester. S-Adenosyl-L-methionine + Malonyl-[acyl-carrier protein] <=> S-Adenosyl-L-homocysteine + Malonyl-[acp] methyl ester (R09543, EC 2.1.1.197). Catalysed by malonyl-CoA O-methyltransferase: CFNIH1_14010.
(2) Malonyl-[acp] methyl ester => 3-Ketoglutaryl-[acp] methyl ester. Malonyl-[acp] methyl ester + Malonyl-[acyl-carrier protein] <=> 3-Ketoglutaryl-[acp] methyl ester + CO2 + Acyl-carrier protein (R10115, EC 2.3.1.179, 2.3.1.41). Catalysed by 3-oxoacyl-[acyl-carrier-protein] synthase I: CFNIH1_23170; 3-oxoacyl-[acyl-carrier-protein] synthase II: CFNIH1_15480.
(3) 3-Ketoglutaryl-[acp] methyl ester => 3-Hydroxyglutaryl-[acp] methyl ester. 3-Ketoglutaryl-[acp] methyl ester + NADPH + H+ <=> 3-Hydroxyglutaryl-[acp] methyl ester + NADP+ (R10116, EC 1.1.1.100). Catalysed by 3-oxoacyl-[acyl-carrier protein] reductase: fabG (CFNIH1_15470).
(4) 3-Hydroxyglutaryl-[acp] methyl ester => Enoylglutaryl-[acp] methyl ester. 3-Hydroxyglutaryl-[acp] methyl ester <=> Enoylglutaryl-[acp] methyl ester + H2O (R10117, EC 4.2.1.59). Catalysed by 3-hydroxyacyl-[acyl-carrier-protein] dehydratase: CFNIH1_10580.
(5) Enoylglutaryl-[acp] methyl ester => Glutaryl-[acp] methyl ester. Enoylglutaryl-[acp] methyl ester + NADPH + H+ <=> Glutaryl-[acp] methyl ester + NADP+ (R10118, EC 1.3.1.10). Catalysed by enoyl-[acyl-carrier protein] reductase I: CFNIH1_18785.
(6) Glutaryl-[acp] methyl ester => 3-Ketopimeloyl-[acp] methyl ester. Glutaryl-[acp] methyl ester + Malonyl-[acyl-carrier protein] <=> 3-Ketopimeloyl-[acp] methyl ester + CO2 + Acyl-carrier protein (R10119, EC 2.3.1.179, 2.3.1.41). Catalysed by 3-oxoacyl-[acyl-carrier-protein] synthase I: CFNIH1_23170; 3-oxoacyl-[acyl-carrier-protein] synthase II: CFNIH1_15480.
(7) 3-Ketopimeloyl-[acp] methyl ester => 3-Hydroxypimeloyl-[acp] methyl ester. 3-Ketopimeloyl-[acp] methyl ester + NADPH + H+ <=> 3-Hydroxypimeloyl-[acp] methyl ester + NADP+ (R10120, EC 1.1.1.100). Catalysed by 3-oxoacyl-[acyl-carrier protein] reductase: fabG.
(8) 3-Hydroxypimeloyl-[acp] methyl ester => Enoylpimeloyl-[acp] methyl ester. 3-Hydroxypimeloyl-[acp] methyl ester <=> Enoylpimeloyl-[acp] methyl ester + H2O (R10121, EC 4.2.1.59). Catalysed by 3-hydroxyacyl-[acyl-carrier-protein] dehydratase: CFNIH1_10580.
(9) Enoylpimeloyl-[acp] methyl ester => Pimeloyl-[acyl-carrier protein] methyl ester. Enoylpimeloyl-[acp] methyl ester + NADPH + H+ <=> Pimeloyl-[acyl-carrier protein] methyl ester + NADP+ (R10122, EC 1.3.1.10). Catalysed by enoyl-[acyl-carrier protein] reductase I: CFNIH1_18785.
(10) Pimeloyl-[acyl-carrier protein] methyl ester => Pimeloyl-[acyl-carrier protein]. Pimeloyl-[acyl-carrier protein] methyl ester + H2O <=> Pimeloyl-[acyl-carrier protein] + Methanol (R09725, EC 3.1.1.85). Catalysed by pimeloyl-[acyl-carrier protein] methyl ester esterase: CFNIH1_04720.

Reaction sequence 2:
(1) Pimeloyl-[acyl-carrier protein] => 8-Amino-7-oxononanoate. Pimeloyl-[acyl-carrier protein] + L-Alanine <=> 8-Amino-7-oxononanoate + Acyl-carrier protein + CO2 (R10124, EC 2.3.1.47). Catalysed by 8-amino-7-oxononanoate synthase: CFNIH1_14005.
(2) New starting compound: Pimeloyl-CoA => 8-Amino-7-oxononanoate. Pimeloyl-CoA + L-Alanine <=> 8-Amino-7-oxononanoate + CoA + CO2 (R03210, EC 2.3.1.47). Catalysed by 8-amino-7-oxononanoate synthase: CFNIH1_14005.
(3) 8-Amino-7-oxononanoate => 7,8-Diaminononanoate. S-Adenosyl-L-methionine + 8-Amino-7-oxononanoate <=> S-Adenosyl-4-methylthio-2-oxobutanoate + 7,8-Diaminononanoate (R03231, EC 2.6.1.62). Catalysed by adenosylmethionine---8-amino-7-oxononanoate aminotransferase: CFNIH1_13995.
(4) 7,8-Diaminononanoate => Dethiobiotin. ATP + 7,8-Diaminononanoate + CO2 <=> ADP + Orthophosphate + Dethiobiotin (R03182, EC 6.3.3.3). Catalysed by dethiobiotin synthetase: bioD (CFNIH1_14015), CFNIH1_17540.
(5) Dethiobiotin => Biotin. Dethiobiotin + Sulfur donor + 2 S-Adenosyl-L-methionine + 2 e- + 2 H+ <=> Biotin + 2 L-Methionine + 2 5'-Deoxyadenosine (R01078, EC 2.8.1.6). Catalysed by biotin synthase: CFNIH1_14000.

Further reactions:
8-Amino-7-(carboxyamino)nonanoate => Dethiobiotin. 8-Amino-7-(carboxyamino)nonanoate + ATP <=> Dethiobiotin + ADP + Orthophosphate (R12934, EC 6.3.3.3). Catalysed by dethiobiotin synthetase: bioD, CFNIH1_17540.
Biotin => Biotinyl-5'-AMP. ATP + Biotin <=> Diphosphate + Biotinyl-5'-AMP (R01074, EC 6.3.4.15). Catalysed by BirA family transcriptional regulator, biotin operon repressor / biotin---[acetyl-CoA-carboxylase] ligase: CFNIH1_07465.
Biotinyl-5'-AMP => Holo-[carboxylase]. Biotinyl-5'-AMP + Apo-[carboxylase] <=> AMP + Holo-[carboxylase] (R05145, EC 6.3.4.15). Catalysed by BirA family transcriptional regulator, biotin operon repressor / biotin---[acetyl-CoA-carboxylase] ligase: CFNIH1_07465.
Biotin sulfoxide => Biotin. Biotin sulfoxide + NADPH + H+ <=> Biotin + NADP+ + H2O (R10127, EC 1.-.-.-). Catalysed by biotin/methionine sulfoxide reductase: CFNIH1_05365.

Compounds on the reference map, across all species:
L-Lysine; Urea; Biotin; 7,8-Diaminononanoate; Pimeloyl-CoA; 8-Amino-7-oxononanoate; Malonyl-[acyl-carrier protein]; Biotinyl-CoA; Dethiobiotin; Pimelate; Biocytin; Biotinyl-5'-AMP; Holo-[carboxylase]; Malonyl-[acp] methyl ester; Pimeloyl-[acyl-carrier protein]; Pimeloyl-[acyl-carrier protein] methyl ester; 3-Ketoglutaryl-[acp] methyl ester; 3-Hydroxyglutaryl-[acp] methyl ester; Enoylglutaryl-[acp] methyl ester; Glutaryl-[acp] methyl ester; 3-Ketopimeloyl-[acp] methyl ester; 3-Hydroxypimeloyl-[acp] methyl ester; Enoylpimeloyl-[acp] methyl ester; Bisnorbiotin; Tetranorbiotin; Biotin sulfoxide; Biotin sulfone; Long-chain acyl-[acyl-carrier protein]; 8-Amino-7-(carboxyamino)nonanoate

The pathway described above: Biotin metabolism - Citrobacter freundii CFNIH1
KEGG pathway cfd00780
Class: Metabolism > Metabolism of cofactors and vitamins

Biotin (vitamin H or vitamin B7) is the essential cofactor of biotin-dependent carboxylases, such as pyruvate carboxylase and acetyl-CoA carboxylase. Mammals cannot synthesize biotin, while in bacteria, fungi, and plants it is synthesized from pimelate thioester through different pathways. In E. coli and many organisms, pimelate thioester is derived from malonyl-ACP. The pathway starts with the methylation to malonyl-ACP methyl ester, followed by the fatty acid chain elongation cycle to form pimeloyl-ACP methyl ester, which is then demethylated to form pimeloyl-ACP. Pimeloyl-ACP is converted to biotin through the final four steps in the biotin bicyclic ring assembly, which are conserved among biotin-producing organisms. In B. subtilis, biotin is derived from pimeloyl-ACP formed by oxidative cleavage of long-chain acyl-ACPs. Some bacteria synthesize biotin from pimeloyl-CoA derived from pimelate. Biotin is covalently attached to biotin-dependent carboxylase by biotin protein ligase, also known as holocarboxylase synthase in mammals, to form an active holocarboxylase. After degradation of the biotinylated carboxylase into biocytin, it is further degraded by biotinidase to release free biotin, which is recycled in holocarboxylase synthesis. Biotin is catabolized by beta-oxidation of the valeric acid side chain or oxidation of sulfur in the heterocyclic ring.

Modules complete in this genome:
Biotin biosynthesis, pimeloyl-ACP/CoA => biotin (M00123)
Pimeloyl-ACP biosynthesis, BioC-BioH pathway, malonyl-ACP => pimeloyl-ACP (M00572)

Related pathways:
Fatty acid biosynthesis; Lysine degradation
